Organism: Bos taurus

Inferred computationally, by protein orthology, from the curated human pathway; names of forms and residue numbers follow that pathway's proteins.

Steps in order:

1. RUNX3 binds SRC
Equation: RUNX3 [cytosol] + phospho-MyrG-p-Y419-SRC [plasma membrane] → MyrG-p-Y419-SRC:RUNX3 [plasma membrane]
Where:
  phospho-MyrG-p-Y419-SRC: with N-myristoylglycine at 2, O4'-phospho-L-tyrosine at 419
  MyrG-p-Y419-SRC:RUNX3 = complex of RUNX3, phospho-MyrG-p-Y419-SRC
Evidence (PubMed): 20100835
Next: step 2

2. SRC phosphorylates RUNX3
Equation: MyrG-p-Y419-SRC:RUNX3 [plasma membrane] + ATP [cytosol] → ADP [cytosol] + p-Y-RUNX3 [cytosol] + phospho-MyrG-p-Y419-SRC [plasma membrane]
Catalysed by: MyrG-p-Y419-SRC:RUNX3 [plasma membrane], protein tyrosine kinase activity (active unit: phospho-MyrG-p-Y419-SRC) (EC 2.7.10.2)
Where:
  p-Y-RUNX3: with O4'-phospho-L-tyrosine
Evidence (PubMed): 20100835

3. RUNX3 translocates to the nucleus
Equation: RUNX3 [cytosol] → RUNX3 [nucleoplasm]
Activators (+): Dimeric TGFB1 [extracellular region]
Negative regulators: phospho-MyrG-p-Y419-SRC [plasma membrane]
Where:
  Dimeric TGFB1 = complex of 2 TGFB1
Evidence (PubMed): 16140942, 20100835
Next: step 4, step 8, step 9
Leads on, in another pathway, to: RUNX3 binds ZFHX3; RUNX3 binds SMAD3 and SMAD4; RUNX3 binds CTNNB1:TCF7L2,(LEF1,TCF7L1,TCF7); RUNX3 binds TP53; RUNX3 binds TEADs and YAP1; RUNX3 binds the NOTCH1 coactivator complex

4. MDM2 binds RUNX3
Equation: p-S166,S188-MDM2 dimer + RUNX3 → RUNX3:p-S166,S188-MDM2 dimer
Location: nucleoplasm
Where:
  p-S166,S188-MDM2 dimer = complex of 2 phospho-MDM2 {O-phospho-L-serine at 166, O-phospho-L-serine at 188}
  RUNX3:p-S166,S188-MDM2 dimer = complex of p-S166,S188-MDM2 dimer, RUNX3
Evidence (PubMed): 19808967
Follows, from another pathway: MDM2 forms homo- or heterodimers
Next: step 5

5. MDM2 polyubiquitinates RUNX3
Equation: 6 Ubiquitin + RUNX3:p-S166,S188-MDM2 dimer → p-S166,S188-MDM2 dimer + PolyUb-K94,K148-RUNX3
Location: nucleoplasm
Catalysed by: RUNX3:p-S166,S188-MDM2 dimer, ubiquitin protein ligase activity (active unit: p-S166,S188-MDM2 dimer) (EC 2.3.2.-)
Where:
  Ubiquitin = any of UBB(1-76), UBA52(1-76), RPS27A(1-76), UBC(1-76)
  PolyUb-K94,K148-RUNX3: with ubiquitinylated lysine at 94, ubiquitinylated lysine at 148
Evidence (PubMed): 19808967
Next: step 6

6. Polyubiquitinated RUNX3 translocates to the cytosol
Equation: PolyUb-K94,K148-RUNX3 [nucleoplasm] → PolyUb-K94,K148-RUNX3 [cytosol]
Evidence (PubMed): 19808967
Next: step 7

7. Polyubiquitinated RUNX3 is degraded by the proteasome
Equation: PolyUb-K94,K148-RUNX3 → 6 ubiquitin
Location: cytosol
Catalysed by: 26S proteasome [nucleoplasm], endopeptidase activity
Where:
  ubiquitin = any of UBB(1-76), UBA52(1-76), RPS27A(1-76), UBC(1-76)
  26S proteasome = complex of 20S core particle, 19S regulatory particle
  20S core particle = complex of 2 20S CP outer ring, 2 20S CP inner ring
  20S CP outer ring = complex of PSMA1, PSMA4, PSMA2, PSMA3, PSMA5, PSMA6, PSMA7
  20S CP inner ring = complex of PSMB5, PSMB4, PSMB1(29-241), PSMB2, PSMB3, PSMB6, PSMB7(44-277)
  19S regulatory particle = complex of 19S RP lid, 19S RP base
  19S RP lid = complex of 19S RP lid particle 2, PSMD8
  19S RP lid particle 2 = complex of 19S RP Lid Module 1, 19S RP lid particle 3
  19S RP Lid Module 1 = complex of PSMD7:PSMD12:PSMD13:PSMD14, PSMD11
  PSMD7:PSMD12:PSMD13:PSMD14 = complex of PSMD13, PSMD7, PSMD14, PSMD12
  19S RP lid particle 3 = complex of PSMD3, Ghost homologue of SEM1, PSMD6
  19S RP base = complex of PSMC4:PSMC5, ADRM1, PSMC2:PSMC1:PSMD2, PSMD1, PSMC3:PSMC6
  PSMC4:PSMC5 = complex of PSMC4, PSMC5
  PSMC2:PSMC1:PSMD2 = complex of PSMC2:PSMC1, PSMD2
  PSMC2:PSMC1 = complex of PSMC1, PSMC2
  PSMC3:PSMC6 = complex of PSMC3, PSMC6
Evidence (PubMed): 19808967

8. CBFB binds RUNX3
Equation: RUNX3 + CBFB → RUNX3:CBFB
Location: nucleoplasm
Where:
  RUNX3:CBFB = complex of RUNX3, CBFB
Evidence (PubMed): 12352981, 23333304, 15386419, 12776174, 12093746
Leads on, in another pathway, to: RUNX3 binds EP300

9. SMURFs ubiquitinate RUNX3
Equation: RUNX3 + 3 Ubiquitin → PolyUb-RUNX3
Location: nucleoplasm
Catalysed by: SMURF, ubiquitin protein ligase activity (EC 2.3.2.-)
Negative regulators: EP300
Where:
  PolyUb-RUNX3: with ubiquitinylated lysine
  SMURF = any of SMURF1, SMURF2
Evidence (PubMed): 15138260

Participating genes (43): ADRM1, CBFB, EP300, MDM2, PSMA1, PSMA2, PSMA3, PSMA4, PSMA5, PSMA6, PSMA7, PSMB1, PSMB2, PSMB3, PSMB4, PSMB5, PSMB6, PSMB7, PSMC1, PSMC2, PSMC3, PSMC4, PSMC5, PSMC6, PSMD1, PSMD11, PSMD12, PSMD13, PSMD14, PSMD2, PSMD3, PSMD6, PSMD7, PSMD8, RPS27A, RUNX3, SMURF1, SMURF2, SRC, TGFB1, UBA52, UBB, UBC

Pathway: Regulation of RUNX3 expression and activity
Reactome R-BTA-8941858

Part of: Transcriptional regulation by RUNX3

Evidence (PubMed): 26004068, 27048832, 23333304, 18767071, 20176475, 15156175, 19808967, 20100835, 15138260, 18850007